Chlorophyll biosynthesis in Rhododendron williamsianum

Class: Porphyrin-containing compound metabolism. Proteins placed by automatic annotation (unreviewed entries).

Member: protochlorophyllide reductase (EC 1.3.1.33). Genes: C3L33_11677 (A0A6A4L7I5), C3L33_09964 (A0A6A4LC24), C3L33_10472 (A0A6A4LML4)
  chlorophyllide a + NADP(+) = protochlorophyllide a + NADPH + H(+) [RHEA:11132]
Member: magnesium chelatase (EC 6.6.1.1). Genes: C3L33_15577 (A0A6A4L313), C3L33_05894 (A0A6A4LSE5)
  protoporphyrin IX + Mg(2+) + ATP + H2O = Mg-protoporphyrin IX + ADP + phosphate + 3 H(+) [RHEA:13961]
Member: glutamate-1-semialdehyde 2,1-aminomutase (EC 5.4.3.8). Genes: C3L33_14476 (A0A6A4LGF5)
  (S)-4-amino-5-oxopentanoate = 5-aminolevulinate [RHEA:14265]
Member: magnesium-protoporphyrin IX monomethyl ester (oxidative) cyclase (EC 1.14.13.81). Genes: C3L33_12246 (A0A6A4L8V1)
  Mg-protoporphyrin IX 13-monomethyl ester + 3 NADPH + 3 O2 + 2 H(+) = 3,8-divinyl protochlorophyllide a + 3 NADP(+) + 5 H2O [RHEA:33235]
Member: 3,8-divinyl protochlorophyllide a 8-vinyl-reductase (NADPH) (EC 1.3.1.75). Genes: C3L33_12840 (A0A6A4LA80)
  protochlorophyllide a + NADP(+) = 3,8-divinyl protochlorophyllide a + NADPH + H(+) [RHEA:48884]
Other members. Genes: C3L33_16913 (A0A6A4L106)
